One subsystem of Model Exported from COBRA Toolbox (emilpaulitz/PCM), a genome-scale metabolic model of Adiantum capillus-veneris: 7 reactions and 5 genes.

1. O3-acetyl-L-serine:hydrogen-sulfide 2-amino-2-carboxyethyltransferase;, EC 2.5.1.47
   Hydrosulfide + O-Acetyl-L-serine -> Acetate + Cysteine  (chloroplast)
   Genes: LOC147443034 [GOP47_0014778]

2. sulfite:oxygen oxidoreductase, EC 1.8.3.1
   H2O, water + O2, oxygen + Sulfite -> Hydrogen peroxide + Sulfate  (chloroplast)
   Note: Imported from aragem model, gpr from Uniprot

3. 3'-phospho-5'-adenylyl sulfate 3'-phosphohydrolase, EC 3.1.3.7
   H2O, water + 3'-Phosphoadenylyl sulfate -> Orthophosphate + 4 H+, proton + Adenosine 5-phosphosulfate  (chloroplast)
   Note: Imported from aragem model, gpr from Uniprot

4. ATP:adenylylsulfate 3'-phosphotransferase, EC 2.7.1.25
   Adenosine 5-triphosphate + 3 H+, proton + Adenosine 5-phosphosulfate -> Adenosine 5-diphosphate + 3'-Phosphoadenylyl sulfate  (chloroplast)
   Genes: At2g14750 or At5g67520 or At4g39940
   Note: Imported from aragem model, gpr from Uniprot

5. O4-succinyl-L-homoserine:hydrogen sulfide S-(3-amino-3-carboxypropyl)transferase;, EC 2.5.1.48
   H+, proton + Hydrosulfide + O-Succinyl-L-homoserine -> Homocysteine + Succinate  (chloroplast)
   Note: Imported from aragem model, gpr from Uniprot

6. succinyl-CoA:L-homoserine O-succinyltransferase, EC 2.3.1.46
   H+, proton + Homoserine + Succinyl-CoA <-> CoA + O-Succinyl-L-homoserine  (chloroplast)
   Genes: unknown gene

7. adenylylsulfate sulfohydrolase, EC 3.6.2.1
   H2O, water + Adenosine 5-phosphosulfate -> Adenosine 5-monophosphate + Sulfate + 2 H+, proton  (chloroplast)
   Genes: At3g56490
   Note: Imported from aragem model, gpr from Uniprot

Genes: LOC147443034, At2g14750, At5g67520, At4g39940, At3g56490

Subsystem: Sulfur metabolism